Quorum sensing - Methanothermobacter tenebrarum
KEGG pathway mtee02024
Organism: Methanothermobacter tenebrarum (Prokaryotes > Archaea > Methanobacteriota > Methanothermobacter)
Projected from a reference pathway through KEGG orthologs, so not all of it need apply to this organism.
Class: Cellular Processes > Cellular community - prokaryotes

Genes
  MTTB_13970: anthranilate synthase component I [K01657; EC 4.1.3.27]
  MTTB_13980: aminodeoxychorismate/anthranilate synthase component II [K01658; EC 4.1.3.27]
  MTTB_11150: preprotein translocase subunit SecY [K03076]
  MTTB_13600: signal recognition particle-docking protein FtsY [K03110]
  MTTB_01220: signal recognition particle [K03106; EC 3.6.5.4]
